MapMan bin: RNA biosynthesis > transcriptional regulation > Homeobox  transcription factor superfamily > transcription factor (HD-ZIP I/II)
Species: Anthoceros agrestis
Database: MapMan bin assignment (PLAZA 5.0)
Identifier: 15.5.3.1
Parent bin: RNA biosynthesis > transcriptional regulation > Homeobox  transcription factor superfamily

Genes assigned to this bin (5):
AagrBONN_evm.TU.Sc2ySwM_117.1606 AagrBONN_evm.TU.Sc2ySwM_117.3491 AagrBONN_evm.TU.Sc2ySwM_228.2794 AagrBONN_evm.TU.Sc2ySwM_340.417 AagrBONN_evm.TU.Sc2ySwM_362.879
